D-gluconate degradation in Heterorhabditis bacteriophora

Class: Carbohydrate acid metabolism. Proteins placed by automatic annotation (unreviewed entries).

Member: gluconokinase (EC 2.7.1.12). Genes: A0A1I7XMR9
  D-gluconate + ATP = 6-phospho-D-gluconate + ADP + H(+) [RHEA:19433]
